Isopentenyl diphosphate biosynthesis via mevalonate pathway in Phyllostomus discolor

Class: Isoprenoid biosynthesis. Proteins placed by automatic annotation (unreviewed entries).

Sub-pathway: isopentenyl diphosphate from (R)-mevalonate
Step 1 of 3: mevalonate kinase (EC 2.7.1.36). Genes: MVK (A0A6J2N1A9)
  (R)-mevalonate + ATP = (R)-5-phosphomevalonate + ADP + H(+) [RHEA:17065]
Step 2 of 3: phosphomevalonate kinase (EC 2.7.4.2). Genes: PMVK (A0A6J2KZ62)
  (R)-5-phosphomevalonate + ATP = (R)-5-diphosphomevalonate + ADP [RHEA:16341]

Not placed at a step:
Other members. Genes: PMVK (A0A7E6CXV7)
